MapMan bin: Protein homeostasis > ubiquitin-proteasome system > membrane-associated protein degradation > ER-associated protein degradation (ERAD) > HRD1 E3 ubiquitin ligase complex > substrate recruitment component OS9
Species: Solanum tuberosum
Database: MapMan bin assignment (PLAZA 5.0)
Identifier: 19.2.4.2.1.4
Parent bin: Protein homeostasis > ubiquitin-proteasome system > membrane-associated protein degradation > ER-associated protein degradation (ERAD) > HRD1 E3 ubiquitin ligase complex

Genes assigned to this bin (1):
- LOC102583670 (protein OS-9 homolog)
